# Ubiquinone and other terpenoid-quinone biosynthesis - Brachybacterium saurashtrense
KEGG pathway bsau00130
Organism: Brachybacterium saurashtrense (Prokaryotes > Bacteria > Actinomycetota > Brachybacterium)
Projected from a reference pathway through KEGG orthologs, so not all of it need apply to this organism.
Class: Metabolism > Metabolism of cofactors and vitamins

Menaquinone biosynthesis, chorismate (+ polyprenyl-PP) => menaquinol (module M00116, partly present):
(1) Chorismate <=> Isochorismate (R01717, EC 5.4.4.2). Catalysed by menaquinone-specific isochorismate synthase: DWV08_09560.
(2) Isochorismate => 2-Succinyl-5-enolpyruvyl-6-hydroxy-3-cyclohexene-1-carboxylate. Isochorismate + 2-Oxoglutarate <=> 2-Succinyl-5-enolpyruvyl-6-hydroxy-3-cyclohexene-1-carboxylate + CO2 (R08165, EC 2.2.1.9). Catalysed by 2-succinyl-5-enolpyruvyl-6-hydroxy-3-cyclohexene-1-carboxylate synthase: menD (DWV08_09570).
(3) 2-Succinyl-5-enolpyruvyl-6-hydroxy-3-cyclohexene-1-carboxylate => (1R,6R)-6-Hydroxy-2-succinylcyclohexa-2,4-diene-1-carboxylate. Reaction R08166. No gene is listed for this step.
(4) (1R,6R)-6-Hydroxy-2-succinylcyclohexa-2,4-diene-1-carboxylate => 2-Succinylbenzoate. 2-Succinylbenzoate + H2O <=> (1R,6R)-6-Hydroxy-2-succinylcyclohexa-2,4-diene-1-carboxylate (R04031, EC 4.2.1.113). Catalysed by o-succinylbenzoate synthase: DWV08_09575.
(5) 2-Succinylbenzoate => 2-Succinylbenzoyl-CoA. ATP + 2-Succinylbenzoate + CoA <=> AMP + Diphosphate + 2-Succinylbenzoyl-CoA (R04030, EC 6.2.1.26). Catalysed by o-succinylbenzoate---CoA ligase: DWV08_09585.
(6) 2-Succinylbenzoyl-CoA <=> 1,4-Dihydroxy-2-naphthoyl-CoA. 2-Succinylbenzoyl-CoA <=> 1,4-Dihydroxy-2-naphthoyl-CoA + H2O (R07263, EC 4.1.3.36). Catalysed by naphthoate synthase: DWV08_09580.
(7) 1,4-Dihydroxy-2-naphthoyl-CoA => 1,4-Dihydroxy-2-naphthoate. Reaction R07262. No gene is listed for this step.
(8) 1,4-Dihydroxy-2-naphthoate + all-trans-Polyprenyl diphosphate => Demethylmenaquinol. all-trans-Polyprenyl diphosphate + 1,4-Dihydroxy-2-naphthoate <=> Demethylmenaquinol + Diphosphate + CO2 (R10757, EC 2.5.1.74). Catalysed by 1,4-dihydroxy-2-naphthoate polyprenyltransferase: DWV08_09590.
(9) Demethylmenaquinol => Menaquinol. Demethylmenaquinol + S-Adenosyl-L-methionine <=> Menaquinol + S-Adenosyl-L-homocysteine (R09736, EC 2.1.1.163). Catalysed by demethylmenaquinone methyltransferase / 2-methoxy-6-polyprenyl-1,4-benzoquinol methylase: DWV08_04145.

Further reactions:
* 2-Methoxy-6-all-trans-polyprenyl-1,4-benzoquinol => 5-Methoxy-2-methyl-3-(all-trans-polyprenyl)benzene-1,4-diol. S-Adenosyl-L-methionine + 2-Methoxy-6-all-trans-polyprenyl-1,4-benzoquinol <=> S-Adenosyl-L-homocysteine + 5-Methoxy-2-methyl-3-(all-trans-polyprenyl)benzene-1,4-diol (R09737, EC 2.1.1.201). Catalysed by demethylmenaquinone methyltransferase / 2-methoxy-6-polyprenyl-1,4-benzoquinol methylase: DWV08_04145.
* Phylloquinone => Phylloquinol. Phylloquinone + NADH + H+ <=> Phylloquinol + NAD+ (R03816, EC 1.6.5.2). Catalysed by NAD(P)H dehydrogenase (quinone): DWV08_12740, DWV08_13650.
* Menaquinone => Menaquinol. Menaquinone + H+ + NADH <=> Menaquinol + NAD+ (R02964, EC 1.6.5.2). Catalysed by NAD(P)H dehydrogenase (quinone): DWV08_12740, DWV08_13650.
* 2-Polyprenyl-6-methoxy-1,4-benzoquinone + S-Adenosyl-L-methionine <=> 2-Polyprenyl-3-methyl-6-methoxy-1,4-benzoquinone + S-Adenosyl-L-homocysteine (R08774). Catalysed by demethylmenaquinone methyltransferase / 2-methoxy-6-polyprenyl-1,4-benzoquinol methylase: DWV08_04145.
